Organism: Luteipulveratus mongoliensis MN07-A0370, genome GCF_001190945.1 (Actinomycetota); 9 of 13 orthologous groups of one pathway present.

- PanB, Ketopantoate hydroxymethyltransferase (COG0413; EC 2.1.2.11): VV02_RS01085 (WP_052589333.1, 301 aa)
- PanE, Ketopantoate reductase (COG1893; EC 1.1.1.169): VV02_RS18785 (WP_157063462.1, 332 aa)
- PanD, Aspartate 1-decarboxylase (COG0853; EC 4.1.1.11): VV02_RS20500 (WP_052597347.1, 141 aa)
- GadA, Aspartate 1-decarboxylase (COG0076; EC 4.1.1.11): VV02_RS07905 (WP_052590881.1, 449 aa), VV02_RS14755 (WP_245633087.1, 480 aa)
- PanC, Pantothenate synthetase (pantoate--beta-alanine ligase, AMP-forming) (COG0414; EC 6.3.2.1): VV02_RS01090 (WP_052596387.1, 290 aa)
- CoaA, Pantothenate kinase (COG1072; EC 2.7.1.33): VV02_RS09255 (WP_052591122.1, 322 aa), VV02_RS15315 (WP_245633096.1, 210 aa)
- CoaBC, Phosphopantothenoylcysteine synthetase (COG0452; EC 4.1.1.36;EC 6.3.2.5): VV02_RS13965 (WP_052592364.1, 405 aa)
- CoaD, Phosphopantetheine adenylyltransferase (COG0669; EC 2.7.7.3): VV02_RS11545 (WP_052591687.1, 168 aa)
- CoaE, Dephospho-CoA kinase (COG0237; EC 2.7.1.24): VV02_RS14375 (WP_052592505.1, 420 aa)
Not found in this genome: aPPS (COG1701), PanK (COG5146), PoK (COG1829), CAB4 (COG1019)

Pathway or system: Pantothenate/CoA biosynthesis.
